A KEGG organism pathway
Organism: Aggregatimonas sangjinii (Prokaryotes > Bacteria > Bacteroidota > Aggregatimonas)
The steps and any description are KEGG's general ones. This genome's genes are matched to them by orthology.

Reaction sequence 1
(1) Propanoyl-CoA => (S)-Methylmalonyl-CoA. ATP + Propanoyl-CoA + HCO3- <=> ADP + Orthophosphate + (S)-Methylmalonyl-CoA (R01859, EC 6.4.1.3). Catalysed by propionyl-CoA carboxylase beta subunit: FGM00_00630.
(2) (S)-Methylmalonyl-CoA <=> (R)-Methylmalonyl-CoA. (R)-Methylmalonyl-CoA <=> (S)-Methylmalonyl-CoA (R02765, EC 5.1.99.1). Catalysed by methylmalonyl-CoA/ethylmalonyl-CoA epimerase: mce (FGM00_18065).
(3) (R)-Methylmalonyl-CoA <=> Succinyl-CoA (R00833, EC 5.4.99.2). Catalysed by methylmalonyl-CoA mutase: FGM00_00635, scpA (FGM00_00640).

Further reactions
Propanoyl-CoA <=> Propenoyl-CoA. Propanoyl-CoA + Oxygen <=> Propenoyl-CoA + Hydrogen peroxide (R12356, EC 1.3.3.6). Catalysed by acyl-CoA oxidase: FGM00_14285.
(Z)-But-2-ene-1,2,3-tricarboxylate <=> (2S,3R)-3-Hydroxybutane-1,2,3-tricarboxylate. (2S,3R)-3-Hydroxybutane-1,2,3-tricarboxylate <=> (Z)-But-2-ene-1,2,3-tricarboxylate + H2O (R04425, EC 4.2.1.99). Catalysed by aconitate hydratase A / 2-methylisocitrate dehydratase: FGM00_11480.
Propanoyl-CoA <=> Propionyladenylate. Propionyladenylate + CoA <=> AMP + Propanoyl-CoA (R00926, EC 6.2.1.1). Catalysed by acetyl-CoA synthetase: acs (FGM00_05695).
Propionyladenylate <=> Propanoate. ATP + Propanoate <=> Diphosphate + Propionyladenylate (R01354, EC 6.2.1.1). Catalysed by acetyl-CoA synthetase: acs.
Propanoyl phosphate <=> Propanoyl-CoA. Propanoyl-CoA + Orthophosphate <=> Propanoyl phosphate + CoA (R00921, EC 2.3.1.8). Catalysed by phosphate acetyltransferase: FGM00_10115.
Thiamin diphosphate + 2-Oxobutanoate => 2-(alpha-Hydroxypropyl)thiamine diphosphate. 2-Oxobutanoate + Thiamin diphosphate <=> 2-(alpha-Hydroxypropyl)thiamine diphosphate + CO2 (R10996, EC 1.2.4.4). Catalysed by 2-oxoisovalerate dehydrogenase E1 component: FGM00_07630.
2-(alpha-Hydroxypropyl)thiamine diphosphate + Enzyme N6-(lipoyl)lysine <=> Enzyme N6-(S-propyldihydrolipoyl)lysine + Thiamin diphosphate (R10997, EC 1.2.4.4). Catalysed by 2-oxoisovalerate dehydrogenase E1 component: FGM00_07630.
Enzyme N6-(dihydrolipoyl)lysine => Enzyme N6-(lipoyl)lysine. Enzyme N6-(dihydrolipoyl)lysine + NAD+ <=> Enzyme N6-(lipoyl)lysine + NADH + H+ (R07618, EC 1.8.1.4). Catalysed by dihydrolipoyl dehydrogenase: lpdA (FGM00_04145), lpdA (FGM00_08275).
Propanoate <=> Propanoyl phosphate. ATP + Propanoate <=> ADP + Propanoyl phosphate (R01353, EC 2.7.2.1). Catalysed by acetate kinase: FGM00_10120.
Acetyl-CoA => Malonyl-CoA. ATP + Acetyl-CoA + HCO3- <=> ADP + Orthophosphate + Malonyl-CoA (R00742, EC 6.4.1.2). Catalysed by acetyl-CoA carboxylase, biotin carboxylase subunit: accC (FGM00_18490); acetyl-CoA carboxylase carboxyl transferase subunit alpha: FGM00_10775; acetyl-CoA carboxylase carboxyl transferase subunit beta: accD (FGM00_02735); acetyl-CoA carboxylase biotin carboxyl carrier protein: accB (FGM00_18485).
Succinate <=> Succinyl-CoA. ATP + Succinate + CoA <=> ADP + Orthophosphate + Succinyl-CoA (R00405, EC 6.2.1.5). Catalysed by succinyl-CoA synthetase alpha subunit: sucD (FGM00_06745); succinyl-CoA synthetase beta subunit: sucC (FGM00_11940).
(S)-Lactaldehyde <=> Methylglyoxal. (S)-Lactaldehyde + NADP+ <=> Methylglyoxal + NADPH + H+ (R02260, EC 1.1.1.283). Catalysed by methylglyoxal/glyoxal reductase: FGM00_17445.

Compounds on the reference map, across all species
Acetyl-CoA; Oxaloacetate; Succinate; Thiamin diphosphate; Malonyl-CoA; Succinyl-CoA; beta-Alanine; Propanoyl-CoA; 2-Oxobutanoate; Glycerone phosphate; Propanoate; (S)-Lactate; 3-Oxopropanoate; (S)-Lactaldehyde; Propanal; Acrylic acid; Methylglyoxal; Propane-1,2-diol; (S)-Methylmalonyl-CoA; Propynoate; Lactoyl-CoA; Propenoyl-CoA; 3-Hydroxypropanoate; (R)-Methylmalonyl-CoA; Methylmalonate; 2-Methylcitrate; beta-Alanyl-CoA; Propanoyl phosphate; (Z)-But-2-ene-1,2,3-tricarboxylate; (2S,3R)-3-Hydroxybutane-1,2,3-tricarboxylate; Hydroxyacetone; 3-Hydroxypropionyl-CoA; Propane-1-ol; Propionyladenylate; 2-Hydroxybutanoic acid; 3-Oxopropionyl-CoA; (S)-Methylmalonate semialdehyde; Enzyme N6-(lipoyl)lysine; Enzyme N6-(dihydrolipoyl)lysine; 2-(alpha-Hydroxypropyl)thiamine diphosphate; Enzyme N6-(S-propyldihydrolipoyl)lysine; 2-Methyl-trans-aconitate

The pathway described above: Propanoate metabolism - Aggregatimonas sangjinii
KEGG pathway asag00640
Class: Metabolism > Carbohydrate metabolism

Related pathways
Glycolysis / Gluconeogenesis; Citrate cycle (TCA cycle); Glycine, serine and threonine metabolism; Cysteine and methionine metabolism; Valine, leucine and isoleucine degradation; beta-Alanine metabolism; Pyruvate metabolism; C5-Branched dibasic acid metabolism; Pantothenate and CoA biosynthesis
